Glycerol fermentation in Cladophialophora yegresii CBS 114405

Class: Polyol metabolism. Proteins placed by automatic annotation (unreviewed entries).

Sub-pathway: glycerone phosphate from glycerol (oxidative route)
Step 2 of 2: glycerone kinase (EC 2.7.1.29); triokinase (EC 2.7.1.28). Genes: A1O7_08722 (W9VJD2)
  dihydroxyacetone + ATP = dihydroxyacetone phosphate + ADP + H(+) [RHEA:15773]
  D-glyceraldehyde + ATP = D-glyceraldehyde 3-phosphate + ADP + H(+) [RHEA:13941]
